Organism: Lupinus albus
Source: MapMan bin assignment (PLAZA 5.0)

Genes assigned to this bin (2):
- Lalb_Chr09g0335031
- Lalb_Chr16g0382311

MapMan bin: Carbohydrate metabolism > fermentation > acetic acid biosynthesis > aldehyde dehydrogenase (ALDH2B)
Identifier: 3.11.1.3
Parent bin: Carbohydrate metabolism > fermentation > acetic acid biosynthesis
